Neisseria lisongii ZJ106
========================

Carbohydrate-active enzymes of this genome, by CAZy family (locus or protein name [GenBank protein]).
Taxonomy ID: 2912188
Lineage: cellular organisms; Bacteria; Pseudomonadati; Pseudomonadota; Betaproteobacteria; Neisseriales; Neisseriaceae; Neisseria
Glycoside Hydrolases (GH) in 8 proteins; GlycosylTransferases (GT) in 24 proteins; Carbohydrate Esterases (CE) in 1 proteins; Carbohydrate-Binding Modules (CBM) in 3 proteins

GH3 (1): PJU73_01085 (NagZ) [WCL71756.1]
GH23 (2): PJU73_04785 [WCL70709.1]; PJU73_05580 [WCL72449.1]
GH23+CBM50+CBM50 (1): PJU73_04890 [WCL70729.1]
GH102 (1): PJU73_08340 [WCL71331.1]
GH103 (1): PJU73_04665 (MltB) [WCL70689.1]
GHnc (2): PJU73_08020 [WCL72477.1]; PJU73_02105 (MltG) [WCL71938.1]
GT2 (3): PJU73_02635 [WCL72030.1]; PJU73_01035 [WCL71746.1]; PJU73_03565 [WCL72196.1]
GT4 (4): PJU73_06710 [WCL71045.1]; PJU73_06310 [WCL70972.1]; PJU73_06305 [WCL70971.1]; PJU73_02775 [WCL72056.1]
GT8 (2): PJU73_05975 (fragment) [WCL70909.1]; PJU73_00045 [WCL71558.1]
GT8+GTnc (1): PJU73_04110 [WCL72292.1]
GT9 (2): PJU73_02215 (WaaF) [WCL71955.1]; PJU73_08125 (WaaC) [WCL72480.1]
GT19 (1): PJU73_07485 (LpxB) [WCL71173.1]
GT28 (1): PJU73_06805 (MurG) [WCL71063.1]
GT30 (1): PJU73_07770 (WaaA) [WCL71226.1]
GT41 (1): PJU73_03330 [WCL72153.1]
GT51 (2): PJU73_00935 (MtgA) [WCL71726.1]; PJU73_06220 [WCL72457.1]
GT102+GT103 (1): PJU73_09480 (fragment) [WCL71533.1]
GT104 (1): PJU73_03720 (EarP) [WCL72223.1]
GT107+GT107 (1): PJU73_02250 [WCL71962.1]
GTnc (1): PJU73_02225 [WCL71957.1]
CE11 (1): PJU73_08200 (LpxC) [WCL71304.1]
CBM50 (2): PJU73_02870 [WCL72072.1]; PJU73_05155 [WCL72441.1]